# Sulfur metabolism - Trueperella pyogenes TP6375
KEGG pathway tpy00920
Organism: Trueperella pyogenes TP6375 (Prokaryotes > Bacteria > Actinomycetota > Trueperella)
The steps and any description are KEGG's general ones. This genome's genes are matched to them by orthology.
Class: Metabolism > Energy metabolism

Cysteine biosynthesis, serine => cysteine (module M00021, complete in this genome)
(1) L-Serine => O-Acetyl-L-serine. L-Serine + Acetyl-CoA <=> O-Acetyl-L-serine + CoA (R00586, EC 2.3.1.30). Catalysed by serine O-acetyltransferase: CQ11_02285.
(2) O-Acetyl-L-serine + Hydrogen sulfide => L-Cysteine. O-Acetyl-L-serine + Hydrogen sulfide <=> L-Cysteine + Acetate (R00897, EC 2.5.1.47). Catalysed by cysteine synthase: CQ11_02280.

Further reactions
  Hydrogen sulfide => Polysulfide. n Hydrogen sulfide + n Quinone <=> Polysulfide + n Hydroquinone (R10152, EC 1.8.5.4). Catalysed by sulfide:quinone oxidoreductase: CQ11_02935.
  Dimethyl sulfoxide => Dimethyl sulfide. Dimethyl sulfide + Menaquinone + H2O <=> Dimethyl sulfoxide + Menaquinol (R09501, EC 1.8.5.3). Catalysed by anaerobic dimethyl sulfoxide reductase subunit A: CQ11_08635; anaerobic dimethyl sulfoxide reductase subunit B: CQ11_08630.
  Thiosulfate => Sulfite. Thiosulfate + Cyanide ion <=> Sulfite + Thiocyanate (R01931, EC 2.8.1.1). Catalysed by thiosulfate sulfurtransferase: CQ11_00115.
  L-Homoserine => O-Succinyl-L-homoserine. Succinyl-CoA + L-Homoserine <=> CoA + O-Succinyl-L-homoserine (R01777, EC 2.3.1.46). Catalysed by homoserine O-acetyltransferase/O-succinyltransferase: CQ11_09650.
  Alkanesulfonate => Sulfite. Alkanesulfonate + Reduced FMN + Oxygen <=> Aldehyde + FMN + Sulfite + H2O (R07210, EC 1.14.14.5). Catalysed by FMN reductase: CQ11_10590.
  Methanesulfonic acid => Sulfite. Methanesulfonic acid + Reduced FMN + Oxygen <=> FMN + Sulfite + H2O + Formaldehyde (R10206, EC 1.14.14.34, 1.14.14.5). Catalysed by FMN reductase: CQ11_10590.

Modules complete in this genome
  Cysteine biosynthesis, serine => cysteine (M00021)
